Organism: Brassica rapa
Source: PlantRegMap
Method: promoter motif matches that lie in conserved elements or pass the FunTFBS conservation filter

Targets with a functional binding site (FunTFBS) (359):
LOC103857844, LOC103853087, LOC103836206, LOC103869615, LOC103867051, LOC103874185, LOC103856956, LOC103866619, LOC103855154, LOC103866185, LOC103855124, LOC103873024, LOC103850053, LOC103869441, LOC103855884, LOC103842842, LOC103855458, LOC103844390, LOC103870351, LOC103858135, LOC103854391, LOC103842540, LOC103859650, LOC103856099, LOC103842844,
LOC103869461, LOC103860284, LOC103834882, LOC103852053, LOC103830697, LOC103831784, LOC103869847, LOC103863580, LOC103870012, LOC103872001, LOC103855916, LOC103854644, LOC103836748, LOC103833507, LOC103864977, TRNAR-CCU, LOC103850051, LOC103843455, LOC103874824, LOC103844062, LOC103848961, LOC103870534, LOC103871513, LOC103832022, LOC103872324,
LOC103867431, LOC103856971, LOC103856545, LOC103874050, LOC103855151, LOC103841487, LOC103874522, LOC103863384, LOC103846878, LOC103853072, LOC103831978, LOC103844017, LOC103856779, LOC103866360, LOC103834271, LOC103831885, LOC103852220, LOC103850671, LOC103851944, LOC103845276, LOC103831309, LOC103835791, LOC103839286, LOC103856792, LOC103860939,
LOC103866876, LOC103841890, LOC103836215, LOC103860885, LOC103861574, LOC103869167, LOC103864974, LOC103835035, LOC103842932, LOC103831447, LOC103832501, LOC103874584, LOC103841408, LOC103857757, LOC103874363, LOC103857678, LOC103858621, LOC103855813, LOC103857732, LOC103854963, LOC103844634, LOC103866916, LOC103868499, LOC103874275, LOC103828263,
LOC103873907, LOC103838649, LOC103872447, LOC103856961, LOC103852564, LOC103839129, LOC103875265, LOC103854283, LOC103847037, LOC103872710, LOC103866427, LOC103855649, LOC103873774, LOC103855280, LOC103854382, LOC103874914, LOC103854551, LOC103866034, LOC103867016, LOC103856333, LOC103871116, LOC103861769, LOC103869861, LOC103855100, LOC103860297,
LOC103845293, LOC103834828, LOC103861311, LOC103837906, LOC103868501, LOC103849295, LOC103865688, LOC103840702, LOC103854076, LOC103847576, LOC103857785, LOC103875018, LOC103842669, LOC103871143, LOC103835836, LOC103855561, LOC103857718, LOC103834656, LOC103855065, LOC103840552, LOC103859426, LOC103855123, TRNAL-CAA, LOC103855253, LOC103851016,
LOC103844243, LOC103845539, LOC103828594, LOC103866920, LOC103854538, LOC103861400, TRNAY-GUA, LOC103837466, LOC103866887, LOC103873941, LOC103843120, LOC103845275, LOC103863119, LOC103829360, LOC103842418, LOC103837891, LOC103868387, LOC103870976, LOC103855431, LOC103830611, LOC103857016, LOC103837145, LOC103846915, LOC103849546, LOC103869852,
LOC103838131, LOC103855807, LOC103858699, LOC103871224, LOC103862019, LOC103830338, LOC103838149, LOC103865105, LOC103839330, LOC103863472, LOC103839512, LOC103840411, LOC103841077, LOC103857877, LOC103853098, LOC103829308, LOC103832485, LOC103871511, LOC103861091, LOC103854553, LOC103848640, LOC103870973, LOC103855999, LOC103873542, LOC103837299,
LOC103856714, LOC103841893, LOC103866898, LOC103829462, LOC103861346, LOC103861819, LOC103869402, LOC103856554, LOC103855498, LOC103845896, LOC103864463, LOC103828537, LOC103862463, LOC103873919, LOC103855696, LOC103870046, LOC103859664, LOC103832901, LOC103873648, LOC103852425, LOC103868498, LOC103875264, LOC103865421, LOC103862166, LOC103851039,
LOC103866679, LOC103857572, LOC103846455, LOC103846906, LOC103833763, LOC103869896, LOC103839543, LOC103834245, LOC103849619, LOC103872751, LOC103852546, LOC103865566, LOC103866930, LOC103830876, LOC103867933, LOC103837607, LOC103843642, LOC103840412, LOC103840718, LOC103874562, LOC103850036, LOC103869429, LOC103841913, LOC103864921, LOC103846614,
LOC103845593, LOC103831979, LOC103837273, LOC103839903, LOC103828079, LOC103831887, LOC103858550, LOC103842657, LOC103863515, LOC103840150, LOC103860926, LOC103870716, LOC103861541, LOC103249159, LOC103840314, LOC103855586, LOC103865774, LOC103849547, LOC103843439, LOC103856725, LOC103832483, LOC103850776, LOC103855260, LOC103869087, LOC103869216,
LOC103866931, LOC103829241, LOC103868708, LOC103852219, LOC103857165, LOC103860667, LOC103872681, LOC103848630, LOC103841319, LOC103856809, LOC103859570, LOC103860937, LOC103875135, LOC103871228, LOC103865529, LOC103865096, LOC103849438, LOC103868066, LOC103829488, LOC103864698, LOC103870817, LOC103856401, LOC103857258, LOC103872718, LOC103846147,
LOC103840153, LOC103856646, LOC103857756, LOC103874364, LOC103866893, LOC103836348, LOC103865628, LOC103859901, LOC103865464, LOC103844505, LOC103863639, LOC103855455, LOC103851987, LOC103838894, LOC103865712, LOC103863419, LOC103845594, LOC103850951, LOC103856215, LOC103838138, LOC103850117, LOC103855915, LOC103867087, LOC103858136, LOC103844093,
LOC103874481, LOC103858395, LOC103835722, LOC103856089, LOC103855071, LOC103846381, LOC103832805, LOC103852195, LOC103861341, LOC103860921, LOC103860469, LOC103860854, LOC103872412, LOC103861663, LOC103866817, LOC103851172, LOC103829906, LOC103855059, LOC103857810, LOC103866667, LOC103831556, LOC103834635, LOC103863779, LOC103860298, LOC103832073,
LOC103841124, LOC103861678, LOC103870037, LOC103832182, LOC103829480, LOC103861573, LOC103852042, LOC103856091, LOC103859653

Targets with a motif in a conserved element (704):
LOC103827964 LOC103869795 LOC103832410 LOC103851594 LOC103841262 LOC103861927 LOC103840128 LOC103840721 LOC103842237 LOC103847480 LOC103839279 LOC103845560 LOC103858881 LOC103842957 LOC103847333 TRNAP-UGG LOC103851189 LOC103829423 LOC103836469 LOC103867094 LOC103832476 LOC103845093 LOC103837116 LOC103829512 LOC103850463
LOC103845104 LOC103866695 LOC103865427 LOC103863418 LOC103854925 LOC103862044 LOC103829768 LOC103847465 LOC103831799 LOC103874974 LOC103870907 LOC103861323 LOC103836976 LOC103848725 LOC103855477 LOC103832161 LOC103837742 LOC103862016 LOC103868720 LOC103851188 LOC103862979 LOC103827719 LOC103859846 LOC103843015 LOC103872167
LOC103851715 LOC103860307 LOC103852398 LOC103855282 LOC103862341 LOC103836130 LOC103836951 LOC103830492 LOC103829733 LOC103845137 LOC103833017 LOC103856918 LOC103872128 LOC103829559 LOC103846294 LOC103865170 LOC103838427 TRNAV-GAC LOC103827806 LOC103860968 LOC103864328 LOC103847414 LOC103840487 LOC103850030 LOC103859149
LOC103832546 LOC103856740 LOC103855012 LOC103841794 LOC103846501 LOC103846359 LOC103874994 LOC103837118 LOC103867904 LOC103863416 LOC103858684 LOC103843433 LOC103838016 LOC103856305 LOC103870103 LOC103844673 LOC103853452 LOC103829396 LOC103855584 LOC103861846 LOC103837395 LOC103862966 LOC103836604 LOC103864292 LOC103851226
LOC103837634 LOC103852309 LOC103839004 LOC103865723 LOC103831192 LOC103836769 LOC103834190 LOC103837881 LOC103848830 LOC103863491 LOC103859196 LOC103842430 LOC103829758 LOC103848571 LOC103844796 LOC103855882 LOC103867569 LOC103853778 LOC103852041 LOC103839071 LOC103828025 LOC103846561 LOC103863228 LOC103872561 LOC103843394
LOC103871531 LOC103841127 LOC103867068 LOC103828797 LOC103839325 LOC103828453 LOC103832639 LOC103834651 LOC103856270 LOC103835714 LOC103871125 LOC103860553 LOC103862436 LOC103837752 LOC103868363 LOC103831042 LOC103862344 LOC103875160 LOC103853205 LOC103870573 LOC103841406 LOC103869908 LOC103832375 LOC103868920 LOC103867158
LOC103870162 LOC103831294 LOC103867089 LOC103841537 LOC103858396 LOC103843499 LOC103839484 LOC103867038 LOC103856028 LOC103869578 LOC103867110 LOC103859690 LOC103840481 LOC103872778 LOC103874470 LOC103870624 LOC103839788 LOC103829454 LOC103874264 LOC103858598 LOC103846602 LOC103873125 LOC103847413 LOC103839362 LOC103829041
LOC103847683 LOC103847698 LOC103875312 LOC103832579 LOC103836043 LOC103874406 LOC103857957 LOC103849860 LOC103865897 LOC103857518 LOC103855988 LOC103830233 LOC103851900 LOC103851490 LOC103841241 LOC103844090 LOC103873639 LOC103839909 LOC103874336 LOC103831902 LOC103863108 LOC103834920 LOC103857350 LOC103850484 LOC103869922
LOC103853112 LOC103872856 LOC103846849 LOC103870791 LOC103831337 LOC103851896 LOC103842420 LOC103854533 LOC103861135 LOC103863555 LOC103867517 LOC103874674 LOC103832101 LOC103841413 LOC103827842 LOC103862496 LOC103861552 LOC103827520 LOC103828088 LOC103836177 LOC103831141 LOC103830379 LOC103875058 LOC103842523 LOC103855421
LOC103854067 LOC103867571 LOC103836797 LOC103844959 LOC103829527 LOC103866952 LOC103865805 LOC103874409 LOC103872727 LOC103859101 LOC103874623 LOC103832432 LOC103853547 LOC103827782 LOC103859208 LOC103829526 LOC103843168 LOC103843464 LOC103871895 LOC103863183 LOC103859641 LOC103871090 LOC103868018 LOC103855755 LOC103860923
LOC103859642 LOC103846737 LOC103841592 LOC103864919 LOC103858746 LOC103832314 LOC103830340 LOC103844785 LOC103844623 LOC103851214 LOC103827665 LOC103830223 LOC103854252 LOC103865722 LOC103841919 LOC103873999 LOC103857276 LOC103846458 LOC103841232 LOC103832216 LOC103840170 LOC103843424 LOC103840606 LOC103846721 LOC103870257
LOC103857088 LOC103850151 LOC103860555 LOC103870010 LOC103830033 LOC103873977 LOC103870614 LOC103873813 LOC103829139 LOC103841596 LOC103829958 LOC103846591 LOC103861617 LOC103875098 LOC103836837 LOC103843723 LOC103873429 LOC103869579 LOC103872633 LOC103843019 LOC103871429 LOC103851505 LOC103844447 LOC103845632 LOC103843514
LOC103874412 LOC103865356 LOC103855880 LOC103848054 LOC103842259 LOC103833547 LOC103856744 LOC103871572 LOC103859190 LOC103847072 LOC103855753 LOC103849760 LOC103843405 LOC103846396 LOC103862789 LOC103847578 LOC103858617 LOC103869807 LOC103859086 LOC103850994 LOC103863822 LOC103870574 LOC103872712 LOC103841159 LOC103828800
LOC103832588 LOC103829741 LOC103839794 LOC103838951 LOC103846460 TRNAS-CGA LOC103828008 LOC103875074 LOC103844616 LOC103873801 LOC103871978 LOC103842082 LOC103874687 LOC103841161 LOC103857148 LOC103840967 LOC103871832 LOC103873905 LOC103870142 LOC103866230 LOC103854130 LOC103863746 LOC103859430 LOC103836097 LOC103866411
LOC103862350 LOC103859095 LOC103843151 LOC103872429 LOC103835506 LOC103864291 LOC103850005 TRNAQ-UUG LOC103850602 LOC103840142 LOC103845461 LOC103847407 LOC103855687 LOC103873844 LOC103829233 LOC103871929 LOC103851225 LOC103866506 LOC103834253 LOC103836096 LOC103860435 LOC103834869 LOC103852403 LOC103843144 LOC103839036
LOC103867092 LOC103866366 LOC103869072 LOC103837046 LOC103871884 LOC103847470 LOC103869941 LOC103858884 LOC103864471 LOC103864494 LOC103837002 LOC103853806 LOC103838614 LOC103873010 LOC103827630 LOC103856964 LOC103865808 LOC103853341 LOC103868192 LOC103842129 LOC103842120 LOC103835022 LOC103835827 LOC103860465 LOC103843217
LOC103865869 LOC103869049 LOC103866844 LOC103836902 LOC103850339 LOC103866932 LOC103869720 LOC103839156 LOC103834049 LOC103831592 LOC103860535 LOC103853830 LOC103856079 LOC103867442 LOC103858166 LOC103854270 LOC103843314 LOC103859542 LOC103844223 LOC103842858 LOC103856204 LOC103858905 LOC103870475 LOC103855435 LOC103865795
LOC103839776 LOC103862041 LOC103849312 LOC103834410 LOC103847462 LOC103860159 LOC103837396 LOC103843480 LOC103851098 LOC103841744 LOC103866477 LOC103854618 LOC103865319 LOC103850874 LOC103847360 LOC103869135 LOC103872077 LOC103835392 LOC103849681 LOC103842453 LOC103867318 LOC103829409 LOC103842414 LOC103850178 LOC103845474
LOC103866862 TRNAR-ACG LOC103866378 LOC103850006 LOC103851633 LOC103869902 LOC103859586 LOC103869281 LOC103843674 LOC103831543 LOC103833079 LOC103859880 LOC103837198 LOC103842048 LOC103844736 LOC103841968 LOC103857201 LOC103874973 LOC103858378 LOC103866481 LOC103873479 LOC103872410 LOC103847275 LOC103843675 LOC103837510
LOC103850651 LOC103874526 LOC103857116 TRNAG-GCC LOC103833578 LOC103841145 LOC103827977 LOC103831242 LOC103856078 LOC103841464 LOC103863414 LOC103835378 LOC103828682 LOC103875021 LOC103841739 LOC103871170 TRNAD-GUC LOC103832680 LOC103838232 LOC103867049 LOC103830660 LOC103866409 LOC103843219 LOC103856349 LOC103869872
LOC103837653 LOC103872082 LOC103830439 LOC103853143 LOC103854241 LOC103870005 LOC103841686 LOC103837213 LOC103869940 LOC103873815 LOC103848156 LOC103856894 LOC103837276 LOC103859148 LOC103859882 LOC103829272 LOC103868194 LOC103836467 LOC103847069 LOC103871896 LOC103829720 LOC103857883 LOC103860732 LOC103860382 LOC103847464
LOC103857365 LOC103869445 LOC103862902 LOC103828052 LOC103860782 LOC103855183 LOC103829593 TRNAK-UUU LOC103830990 TRNAL-UAG LOC103854532 LOC103837835 LOC103866380 LOC103860779 LOC103861564 LOC103852580 LOC103831244 LOC103855759 LOC103861904 LOC103870321 LOC103830172 LOC103856733 LOC103829847 LOC103837686 LOC103872051
LOC103841891 LOC103846305 LOC103842296 LOC103842130 LOC103827664 LOC103873522 LOC103858549 LOC103869342 LOC103871901 LOC103834051 LOC103850864 LOC103845768 LOC103850907 LOC103840171 LOC103841305 LOC103862788 LOC103861043 LOC103834171 LOC103861554 LOC103831631 LOC103831330 LOC103842597 TRNAM-CAU LOC103855623 LOC103851055
LOC103829709 LOC103845745 LOC103850138 LOC103838183 LOC103866705 LOC103831331 LOC103828582 LOC103872415 LOC103859291 LOC103850090 LOC103852120 LOC103830987 LOC103858941 LOC103874276 LOC103859581 LOC103857742 LOC103836949 LOC103858505 LOC103845183 LOC103847691 LOC103869710 MIR164A LOC103869460 LOC103872080 LOC103829982
LOC103846397 LOC103858829 LOC103848948 LOC103837994 LOC103866047 LOC103859118 LOC103842503 LOC103847289 LOC103868025 LOC103846943 LOC103839306 LOC103870298 LOC103873076 LOC103841706 LOC103863107 LOC103852636 LOC103863782 LOC103843109 LOC103871688 LOC103862298 LOC103872470 LOC103843107 LOC103834711 LOC103854643 LOC103851718
LOC103841060 LOC103834053 LOC103872767 LOC103866775 LOC103847184 LOC103870088 LOC103837684 LOC103860313 LOC103845249 LOC103837246 LOC103870633 LOC103866448 LOC103869727 LOC103866231 LOC103857200 LOC103870077 LOC103858904 LOC103835192 LOC103845095 LOC103869653 LOC103831578 LOC103838211 LOC103834894 LOC103843985 LOC103866153
TRNAH-GUG LOC103828322 LOC103865264 LOC103831003 LOC103870838 LOC103866048 LOC103832072 LOC103868027 LOC103869865 LOC103867039 LOC103831172 LOC103838382 LOC103867196 LOC103842825 LOC103858056 LOC103837558 LOC103855607 LOC103836618 LOC103863870 LOC103864321 LOC103865709 LOC103836133 LOC103854754 LOC103827555 LOC103836421
LOC103857934 LOC103858785 LOC103852452 LOC103872901 LOC103830140 LOC103871949 LOC103842665 LOC103851840 LOC103843020 LOC103829229 TRNAT-CGU LOC103867140 LOC103829536 LOC103834636 LOC103862517 LOC103834093 LOC103829651 LOC103868122 LOC103863415 LOC103852155 LOC103861616 LOC103831900 LOC103834188 LOC103845100 LOC103832383
LOC103846587 LOC103835677 LOC103848481 LOC103829124

Regulon: LOC103871786 targets
Product: transcription factor bHLH74
